IMP biosynthesis via de novo pathway in Staphylococcus shinii

Class: Purine metabolism. Proteins placed by automatic annotation (unreviewed entries).

Sub-pathway: IMP from 5-formamido-1-(5-phospho-D-ribosyl)imidazole-4-carboxamide
Step 1 of 1: IMP cyclohydrolase (EC 3.5.4.10); phosphoribosylaminoimidazolecarboxamide formyltransferase (EC 2.1.2.3). Genes: purH (BU112_09260, A0A418IEH9)
  IMP + H2O = 5-formamido-1-(5-phospho-D-ribosyl)imidazole-4-carboxamide [RHEA:18445]
  (6R)-10-formyltetrahydrofolate + 5-amino-1-(5-phospho-beta-D-ribosyl)imidazole-4-carboxamide = 5-formamido-1-(5-phospho-D-ribosyl)imidazole-4-carboxamide + (6S)-5,6,7,8-tetrahydrofolate [RHEA:22192]

Sub-pathway: N(1)-(5-phospho-D-ribosyl)glycinamide from 5-phospho-alpha-D-ribose 1-diphosphate
Step 1 of 2: amidophosphoribosyltransferase (EC 2.4.2.14). Genes: purF (BU112_09275, A0A418IEG3)
  5-phospho-beta-D-ribosylamine + L-glutamate + diphosphate = 5-phospho-alpha-D-ribose 1-diphosphate + L-glutamine + H2O [RHEA:14905]
Step 2 of 2: phosphoribosylamine--glycine ligase (EC 6.3.4.13). Genes: purD (BU112_09255, A0A418IED6)
  5-phospho-beta-D-ribosylamine + glycine + ATP = N(1)-(5-phospho-beta-D-ribosyl)glycinamide + ADP + phosphate + H(+) [RHEA:17453]

Sub-pathway: N(2)-formyl-N(1)-(5-phospho-D-ribosyl)glycinamide from N(1)-(5-phospho-D-ribosyl)glycinamide (10-formyl THF route)
Step 1 of 1: phosphoribosylglycinamide formyltransferase 1 (EC 2.1.2.2). Genes: purN (BU112_09265, A0A418IEB8)
  N(1)-(5-phospho-beta-D-ribosyl)glycinamide + (6R)-10-formyltetrahydrofolate = N(2)-formyl-N(1)-(5-phospho-beta-D-ribosyl)glycinamide + (6S)-5,6,7,8-tetrahydrofolate + H(+) [RHEA:15053]

Sub-pathway: 5-amino-1-(5-phospho-D-ribosyl)imidazole from N(2)-formyl-N(1)-(5-phospho-D-ribosyl)glycinamide
Step 1 of 2: phosphoribosylformylglycinamidine synthase (EC 6.3.5.3). Genes: purL (BU112_09280, A0A418IEE7), purS (BU112_09290, A0A418IEG6)
  N(2)-formyl-N(1)-(5-phospho-beta-D-ribosyl)glycinamide + L-glutamine + ATP + H2O = 2-formamido-N(1)-(5-O-phospho-beta-D-ribosyl)acetamidine + L-glutamate + ADP + phosphate + H(+) [RHEA:17129]
Step 1 of 2: phosphoribosylformylglycinamidine synthase (EC 6.3.5.3); glutaminase (EC 3.5.1.2). Genes: purQ (BU112_09285, A0A418IEB5)
  N(2)-formyl-N(1)-(5-phospho-beta-D-ribosyl)glycinamide + L-glutamine + ATP + H2O = 2-formamido-N(1)-(5-O-phospho-beta-D-ribosyl)acetamidine + L-glutamate + ADP + phosphate + H(+) [RHEA:17129]
  L-glutamine + H2O = L-glutamate + NH4(+) [RHEA:15889]
Step 2 of 2: phosphoribosylformylglycinamidine cyclo-ligase (EC 6.3.3.1). Genes: purM (BU112_09270, A0A418IEC0)
  2-formamido-N(1)-(5-O-phospho-beta-D-ribosyl)acetamidine + ATP = 5-amino-1-(5-phospho-beta-D-ribosyl)imidazole + ADP + phosphate + H(+) [RHEA:23032]

Sub-pathway: 5-amino-1-(5-phospho-D-ribosyl)imidazole-4-carboxylate from 5-amino-1-(5-phospho-D-ribosyl)imidazole (N5-CAIR route)
Step 1 of 2: 5-(carboxyamino)imidazole ribonucleotide synthase (EC 6.3.4.18). Genes: purK (BU112_09300, A0A418IEH0)
  5-amino-1-(5-phospho-beta-D-ribosyl)imidazole + hydrogencarbonate + ATP = 5-carboxyamino-1-(5-phospho-D-ribosyl)imidazole + ADP + phosphate + 2 H(+) [RHEA:19317]
Step 2 of 2: 5-(carboxyamino)imidazole ribonucleotide mutase (EC 5.4.99.18). Genes: purE (BU112_09305, A0A418IEE6)
  5-carboxyamino-1-(5-phospho-D-ribosyl)imidazole + H(+) = 5-amino-1-(5-phospho-D-ribosyl)imidazole-4-carboxylate [RHEA:13193]

Sub-pathway: 5-amino-1-(5-phospho-D-ribosyl)imidazole-4-carboxamide from 5-amino-1-(5-phospho-D-ribosyl)imidazole-4-carboxylate
Step 1 of 2: phosphoribosylaminoimidazolesuccinocarboxamide synthase (EC 6.3.2.6). Genes: purC (BU112_09295, A0A418IEJ4)
  5-amino-1-(5-phospho-D-ribosyl)imidazole-4-carboxylate + L-aspartate + ATP = (2S)-2-[5-amino-1-(5-phospho-beta-D-ribosyl)imidazole-4-carboxamido]succinate + ADP + phosphate + 2 H(+) [RHEA:22628]
Step 2 of 2: adenylosuccinate lyase (EC 4.3.2.2). Genes: BU112_06420 (A0A418IG57)
  (2S)-2-[5-amino-1-(5-phospho-beta-D-ribosyl)imidazole-4-carboxamido]succinate = 5-amino-1-(5-phospho-beta-D-ribosyl)imidazole-4-carboxamide + fumarate [RHEA:23920]
  N(6)-(1,2-dicarboxyethyl)-AMP = fumarate + AMP [RHEA:16853]

Sub-pathway: formate from 10-formyl-5,6,7,8-tetrahydrofolate
Step 1 of 1: formyltetrahydrofolate deformylase (EC 3.5.1.10). Genes: purU (BU112_13215, A0A418ICA5)
  (6R)-10-formyltetrahydrofolate + H2O = (6S)-5,6,7,8-tetrahydrofolate + formate + H(+) [RHEA:19833]
